2666100.4 (emmamglass/Bacterial_Pathogens_GENRE_Database): Amino sugar and nucleotide sugar metabolism
Organism: Neisseria brasiliensis
20 reactions and 19 genes.
The model file names no subsystems; reactions are grouped by the subsystem or pathway that their identifiers have in BiGG, VMH, KEGG or MetaCyc, so a group may be only a fragment of its pathway.
Identifiers like roc:HF520_08005 are KEGG genes, often of other species, which seem to stand in for this genome's matching genes.

reaction | equation | compartment | EC | gene rule | PMID
[1,4-(N-Acetyl-beta-D-glucosaminyl)]n glycanohydrolase | H2O <=> N-Acetyl-D-glucosaminide | cytosol | 3.2.1.14 | roc:HF520_08005 | -
[1,4-(N-Acetyl-beta-D-glucosaminyl)]n glycanohydrolase | H2O => N-Acetyl-beta-D-glucosamine | cytosol | 3.2.1.14 | roc:HF520_08005 | -
chitobiose N-acetylglucosaminohydrolase | Chitobiose + H2O <=> 2 N-Acetyl-beta-D-glucosamine | cytosol | 3.2.1.52 | nbl:GJV52_02530 or nbl:GJV52_02260 or gdj:Gdia_1396 | -
Ctp:N-Glycoloylneuraminate Cytidylyltransferase | NeuNGc + CTP => CMP-NeuNGc + PPi + H+ | cytosol | 2.7.7.43 | nbl:GJV52_06950 | -
Glucosamine-Phosphate N-Acetyltransferase | Acetyl-CoA + D-Glucosamine phosphate => N-Acetyl-D-glucosamine 6-phosphate + CoA + H+ | cytosol | 2.3.1.4 | nid:NPIRD3C_1736 or ndv:NDEV_0533 | -
CDP-4-dehydro-3,6-dideoxy-D-glucose:NAD+ 3-oxydoreductase | CDP-4-dehydro-3,6-dideoxy-D-glucose + H2O + NAD <=> CDP-4-dehydro-6-deoxy-D-glucose + NADH + H+ | cytosol | 1.17.1.1 | nmv:NITMOv2_0588 or nbl:GJV52_10485 or xyk:GT347_11680 | -
CDP-4-dehydro-3,6-dideoxy-D-glucose:NADP+ 3-oxydoreductase | H2O + NADP + CDP-4-dehydro-3,6-dideoxy-D-glucose <=> NADPH + H+ + CDP-4-dehydro-6-deoxy-D-glucose | cytosol | 1.17.1.1 | nmv:NITMOv2_0588 or nbl:GJV52_10485 or xyk:GT347_11680 | -
UDP-N-acetylmuramate:NADP+ oxidoreductase | NADP + UDP-MurNAc <=> NADPH + H+ + UDP-N-acetylglucosamine enolpyruvate | cytosol | 1.1.1.158, 1.3.1.98 | nbl:GJV52_10730 | -
UDP-N-acetylmuramate:NADP+ oxidoreductase | UDP-MurNAc + NAD <=> NADH + H+ + UDP-N-acetylglucosamine enolpyruvate | cytosol | 1.1.1.158, 1.3.1.98 | nbl:GJV52_10730 | -
Phosphoglucosamine Mutase | D-Glucosamine phosphate <=> D-Glucosamine1-phosphate | cytosol | 5.4.2.10 | nbl:GJV52_01835 | -
Glucosamine-1-Phosphate N-Acetyltransferase | D-Glucosamine1-phosphate + Acetyl-CoA => CoA + H+ + N-Acetyl-D-glucosamine1-phosphate | cytosol | 2.3.1.157 | nbl:GJV52_06080 | -
Udp-N-Acetylglucosamine Diphosphorylase | N-Acetyl-D-glucosamine1-phosphate + UTP <=> PPi + UDP-N-acetylglucosamine | cytosol | 2.7.7.23 | nbl:GJV52_06080 | -
UDP-N-acetyl-D-glucosamine 2-epimerase | UDP-N-acetylglucosamine + H2O <=> N-Acetyl-D-mannosamine + UDP | cytosol | 3.2.1.183, 5.1.3.14 | fer:FNB15_03035 | -
ATP:N-acyl-D-mannosamine 6-phosphotransferase | ATP + N-Acetyl-D-mannosamine <=> N-Acetylmannosamine 6-phosphate + ADP + H+ | cytosol | 2.7.1.60 | fer:FNB15_03035 | -
Phosphoenolpyruvate:N-Acetyl-D-Mannosamine-6-Phosphate C-(1-Carboxyvinyl)Transferase (Phosphate-Hydrolysing, 2-Carboxy-2-Oxoethyl-Forming) | H2O + Phosphoenolpyruvate + N-Acetylmannosamine 6-phosphate => N-Acetylneuraminate 9-phosphate + Phosphate | cytosol | 2.5.1.56, 2.5.1.57 | nbl:GJV52_06945 | -
phosphoenolpyruvate:N-acetyl-D-mannosamine C-(1-carboxyvinyl)transferase (phosphate-hydrolysing, 2-carboxy-2-oxoethyl-forming) | H2O + Phosphoenolpyruvate + N-Acetyl-D-mannosamine => Phosphate + 5-acetamido-3,5-dideoxy-D-glycero-beta-D-galacto-non-2-ulopyranosonate | cytosol | 2.5.1.56 | nbl:GJV52_06945 | -
CTP:N-acetylneuraminate cytidylyltransferase | 5-acetamido-3,5-dideoxy-D-glycero-beta-D-galacto-non-2-ulopyranosonate + CTP => CMP-N-acetylneuraminate + PPi + H+ | cytosol | 2.7.7.43 | nbl:GJV52_06950 | -
Phosphoenolpyruvate:Udp-N-Acetyl-D-Glucosamine 1-Carboxyvinyl-Transferase | UDP-N-acetylglucosamine + Phosphoenolpyruvate => UDP-N-acetylglucosamine enolpyruvate + Phosphate | cytosol | 2.5.1.7 | nbl:GJV52_05865 or mpli:E1742_16830 | -
Udp-N-Acetylglucosamine Hydro-Lyase (Inverting; Udp-2-Acetamido-2,6-Dideoxy-Beta-L-Arabino-Hexos-4-Ulose-Forming) | UDP-N-acetylglucosamine => UDP-2-acetamido-2,6-dideoxy-beta-L-arabino-4-hexulose + H2O | cytosol | 4.2.1.115 | nmg:Nmag_0147 | -
UDP-N-acetyl-D-glucosamine:NAD+ 6-oxidoreductase | H2O + 2 NAD + UDP-N-acetylglucosamine <=> UDP-N-acetyl-D-glucosaminouronate + 2 NADH + 3 H+ | cytosol | 1.1.1.136 | nbl:GJV52_08125 | -